One subsystem of EMBL GEMs Nocardiopsis salina YIM 90010, a genome-scale metabolic model of Nocardiopsis salina YIM 90010: 16 reactions and 17 genes.
The model file names no subsystems; reactions are grouped by the subsystem or pathway that their identifiers have in BiGG, VMH, KEGG or MetaCyc, so a group may be only a fragment of its pathway.

1. Allantoate amidinohydrolase  reversible, EC 3.5.3.4
   Allantoate + H2O <-> (-)-Ureidoglycolate + Urea  (cytosol)
   Genes: WP_017612798.1 or WP_017614431.1

2. Phosphoribosylpyrophosphate synthetase, EC 2.7.6.1
   ATP + Alpha-D-Ribose 5-phosphate <-> AMP + H+ + 5-Phospho-alpha-D-ribose 1-diphosphate  (cytosol)
   Genes: WP_017613702.1

3. ATP phosphoribosyltransferase, EC 2.4.2.17
   ATP + 5-Phospho-alpha-D-ribose 1-diphosphate -> Diphosphate + 1-(5-Phosphoribosyl)-ATP  (cytosol)

4. Phosphoribosyl-ATP pyrophosphatase, EC 3.6.1.31
   H2O + 1-(5-Phosphoribosyl)-ATP -> H+ + Diphosphate + 1-(5-Phosphoribosyl)-AMP  (cytosol)
   Genes: WP_014913038.1

5. Phosphoribosyl-AMP cyclohydrolase, EC 3.5.4.19
   H2O + 1-(5-Phosphoribosyl)-AMP -> 1-(5-Phosphoribosyl)-5-[(5-phosphoribosylamino)methylideneamino]imidazole-4-carboxamide  (cytosol)
   Genes: WP_017615868.1

6. 1-(5-phosphoribosyl)-5-[(5-phosphoribosylamino)methylideneamino)imidazole-4-carboxamide isomerase, EC 5.3.1.16
   1-(5-Phosphoribosyl)-5-[(5-phosphoribosylamino)methylideneamino]imidazole-4-carboxamide <-> 5-[(5-phospho-1-deoxyribulos-1-ylamino)methylideneamino]-1-(5-phosphoribosyl)imidazole-4-carboxamide  (cytosol)

7. Imidazole-glycerol-3-phosphate synthase, EC 4.1.3.-
   L-Glutamine + 5-[(5-phospho-1-deoxyribulos-1-ylamino)methylideneamino]-1-(5-phosphoribosyl)imidazole-4-carboxamide -> 5-Amino-1-(5-Phospho-D-ribosyl)imidazole-4-carboxamide + D-erythro-1-(Imidazol-4-yl)glycerol 3-phosphate + L-Glutamate + H+  (cytosol)
   Genes: WP_026118732.1

8. Imidazoleglycerol-phosphate dehydratase, EC 4.2.1.19
   D-erythro-1-(Imidazol-4-yl)glycerol 3-phosphate -> H2O + 3-(Imidazol-4-yl)-2-oxopropyl phosphate  (cytosol)
   Genes: WP_017615859.1

9. Histidinol-phosphate transaminase, EC 2.6.1.9
   L-Glutamate + 3-(Imidazol-4-yl)-2-oxopropyl phosphate -> 2-Oxoglutarate + L-Histidinol phosphate  (cytosol)
   Genes: WP_017615858.1 or WP_026118650.1

10. Histidinol-phosphatase, EC 3.1.3.15
   H2O + L-Histidinol phosphate -> L-Histidinol + Phosphate  (cytosol)
   Genes: WP_017612580.1

11. Histidinol dehydrogenase, EC 1.1.1.23
   H2O + L-Histidinol + 2 NAD+ -> 3 H+ + L-Histidine + 2 NADH  (cytosol)
   Genes: WP_017611808.1

12. Histidase r, EC 4.3.1.3
   L-Histidine -> Ammonium + Urocanate  (cytosol)
   Genes: WP_017614429.1

13. Urocanase, EC 4.2.1.49
   H2O + Urocanate -> 4-Imidazolone-5-propanoate  (cytosol)
   Genes: WP_017614430.1

14. Imidazolonepropionase, EC 3.5.2.7
   H2O + 4-Imidazolone-5-propanoate -> H+ + N-Formimidoyl-L-glutamate  (cytosol)
   Genes: WP_017612748.1 or WP_017616128.1 or WP_026118517.1

15. FORGLUIH, EC 3.5.3.13
   2 H+ + H2O + N-Formimidoyl-L-glutamate -> Ammonia + N-Formyl-L-glutamate  (cytosol)
   Genes: WP_017614432.1

16. N-Formyl-L-glutamate amidohydrolase, EC 3.5.1.68
   H2O + N-Formyl-L-glutamate -> Formate + L-Glutamate + 2 H+  (cytosol)

Subsystem: Histidine metabolism